L-tryptophan degradation via kynurenine pathway in Planotetraspora thailandica

Class: Amino-acid degradation. Proteins placed by automatic annotation (unreviewed entries).

Sub-pathway: L-kynurenine from L-tryptophan
Step 1 of 2: tryptophan 2,3-dioxygenase (EC 1.13.11.11). Genes: kynA_2 (Pth03_28200, A0A8J3V0L0)
  L-tryptophan + O2 = N-formyl-L-kynurenine [RHEA:24536]
